Peptidoglycan recycling in Phytopseudomonas straminea

Class: Cell wall biogenesis. Proteins placed by automatic annotation (unreviewed entries).

Member: anhydro-N-acetylmuramic acid kinase (EC 2.7.1.170). Genes: anmK (SAMN05216372_11391, A0A1I1Z7T1)
  1,6-anhydro-N-acetyl-beta-muramate + ATP + H2O = N-acetyl-D-muramate 6-phosphate + ADP + H(+) [RHEA:24952]
Member: UDP-N-acetylmuramate L-alanyl-gamma-D-glutamyl-meso-2,6-diaminoheptanedioate ligase (EC 6.3.2.45). Genes: mpl (SAMN05216372_106148, A0A1I1WQR0)
  UDP-N-acetyl-alpha-D-muramate + L-alanyl-gamma-D-glutamyl-meso-2,6-diaminopimelate + ATP = UDP-N-acetyl-alpha-D-muramoyl-L-alanyl-gamma-D-glutamyl-meso-2,6-diaminopimelate + ADP + phosphate + H(+) [RHEA:29563]
Other members. Genes: nagZ (SAMN05216372_102323, A0A1I1T5X2)
